Organism: Jeotgalibacillus alimentarius. Proteins placed by automatic annotation (unreviewed entries).

Sub-pathway: phenylpyruvate from prephenate
Step 1 of 1: prephenate dehydratase (EC 4.2.1.51). Genes: pheA (KP77_03300, A0A0C2SH97)
  prephenate + H(+) = 3-phenylpyruvate + CO2 + H2O [RHEA:21648]

Pathway: L-phenylalanine biosynthesis (amino-acid biosynthesis) in Jeotgalibacillus alimentarius.
